A KEGG organism pathway
Organism: Melioribacter roseus (Prokaryotes > Bacteria > Ignavibacteriota > Melioribacter)
The steps and any description are KEGG's general ones. This genome's genes are matched to them by orthology.

## Genes
MROS_2748: 8-amino-7-oxononanoate synthase [K00654; EC 2.3.1.50]
MROS_0117: glycosyl hydrolase, family 30 [K01201; EC 3.2.1.45]
MROS_0944: aminopeptidase C [K01372; EC 3.4.22.40]
MROS_0717: histidine ammonia-lyase [K01745; EC 4.3.1.3]

The pathway described above: Cornified envelope formation - Melioribacter roseus
KEGG pathway mro04382
Class: Organismal Systems > Development and regeneration
